Organism: Homo sapiens
Evidence: text mining, prediction, high-throughput screens or automatic expansion of pathway diagrams; not curated as such by hand

Text-mined or predicted regulation:
Transcription factors without a cited paper, each regulates transcription of [this gene product]: EGR1 [PAZAR, DoRothEA confidence D]

Target: MFAP2
Identifier: P55001
Protein name: Microfibrillar-associated protein 2